EMBL GEMs Aquincola tertiaricarbonis MIMtkpLc11: Alanine and Aspartate Metabolism
Organism: Aquincola tertiaricarbonis MIMtkpLc11
10 reactions and 18 genes.
The model file names no subsystems; reactions are grouped by the subsystem or pathway that their identifiers have in BiGG, VMH, KEGG or MetaCyc, so a group may be only a fragment of its pathway.

1. Alanine racemase, EC 5.1.1.1
   L-Alanine <-> D-Alanine  (cytosol)
   Genes: WP_046113075.1 or WP_046113929.1

2. D-Amino acid dehydrogenase, EC 1.4.99.1
   D-Alanine + FAD + H2O -> FADH2 + Ammonium + Pyruvate  (cytosol)
   Genes: WP_046111252.1 or WP_046113005.1 or WP_046114046.1

3. L-alanine transaminase, EC 2.6.1.2
   2-Oxoglutarate + L-Alanine <-> L-Glutamate + Pyruvate  (cytosol)
   Genes: WP_046112222.1 or WP_046113589.1 or WP_046115754.1

4. Aspartate transaminase, EC 2.6.1.1
   2-Oxoglutarate + L-Aspartate <-> L-Glutamate + Oxaloacetate  (cytosol)
   Genes: WP_046111253.1 or WP_046112222.1 or WP_046113914.1 or WP_046114789.1 or WP_046115754.1 or WP_046115870.1

5. Aspartate semialdehyde dehydrogenase  irreversible, EC 1.2.1.11
   4-Phospho-L-aspartate + H+ + NADPH -> L-Aspartate 4-semialdehyde + NADP+ + Phosphate  (cytosol)
   Genes: WP_046111714.1

6. L-asparaginase, EC 3.5.1.38
   L-Asparagine + H2O -> L-Aspartate + Ammonium  (periplasm)
   Genes: WP_046113607.1

7. L-asparaginase, EC 3.5.1.38
   L-Asparagine + H2O -> L-Aspartate + Ammonium  (cytosol)
   Genes: WP_046112339.1 or WP_046113607.1 or WP_046115123.1

8. Asparagine synthase (glutamine-hydrolysing), EC 6.3.5.4
   L-Aspartate + ATP + L-Glutamine + H2O -> AMP + L-Asparagine + L-Glutamate + H+ + Diphosphate  (cytosol)
   Genes: WP_046113039.1

9. Asparagine synthetase, EC 6.3.1.1
   L-Aspartate + ATP + Ammonium -> AMP + L-Asparagine + H+ + Diphosphate  (cytosol)
   Genes: WP_046112339.1

10. L-aspartase, EC 4.3.1.1
   L-Aspartate -> Fumarate + Ammonium  (cytosol)
   Genes: WP_046113338.1

Genes: WP_046113075.1, WP_046113929.1, WP_046112222.1, WP_046113589.1, WP_046115754.1, WP_046111714.1, WP_046112339.1, WP_046113607.1, WP_046115123.1, WP_046113039.1, WP_046113338.1, WP_046111253.1, WP_046113914.1, WP_046114789.1, WP_046115870.1, WP_046111252.1, WP_046113005.1, WP_046114046.1